# Sox9
Organism: Mus musculus (translated from human by orthology)
Evidence: text mining, prediction, high-throughput screens or automatic expansion of pathway diagrams; not curated as such by hand
Identifier: Q04887
Protein name: Transcription factor SOX-9

Text-mined or predicted regulation:
Rhoa (Transforming protein RhoA) acts on Sox9 [REACH; PMID 20039424, 30412364]
Hif1a (Hypoxia-inducible factor 1-alpha) induces transcription of Sox9 [ExTRI, PAZAR, DoRothEA confidence D; PMID 16023419, 17913788, 20950722]
Runx2 (Runt-related transcription factor 2) induces transcription of Sox9 [GEREDB; PMID 16029574, 19341622]
Zfpm2 (Zinc finger protein ZFPM2) induces transcription of Sox9 [GEREDB; PMID 17540364, 17848526]
Barx1 (Homeobox protein BarH-like 1) induces transcription of Sox9 [GEREDB; PMID 20201966]
Esrra (Steroid hormone receptor ERR1) induces transcription of Sox9 [GEREDB, ReMap, DoRothEA confidence D; PMID 17170100]
Foxa2 (Hepatocyte nuclear factor 3-beta) induces transcription of Sox9 [GEREDB, ReMap, DoRothEA confidence D; PMID 17563382]
Gata4 (Transcription factor GATA-4) induces transcription of Sox9 [GEREDB; PMID 17540364]
Hand2 (Heart- and neural crest derivatives-expressed protein 2) represses transcription of Sox9 [GEREDB; PMID 19932774]
Hivep1 represses transcription of Sox9 [GEREDB; PMID 15456958]
Hnf1b (Hepatocyte nuclear factor 1-beta) induces transcription of Sox9 [GEREDB; PMID 17563382]
Myc (Myc proto-oncogene protein) induces transcription of Sox9 [ExTRI; PMID 22549190]
Nkx3-2 (Homeobox protein Nkx-3.2) induces transcription of Sox9 [GEREDB; PMID 12154128]
Rara (Retinoic acid receptor alpha) induces transcription of Sox9 [GEREDB; PMID 19131338]
Smad4 (SMAD family member 4) induces transcription of Sox9 [GEREDB; PMID 18334251]
Tbx1 induces transcription of Sox9 [GEREDB; PMID 20692252]
Znf335 (Zinc finger protein 335) induces transcription of Sox9 [GEREDB; PMID 19131338]
Transcription factors without a cited paper, each regulates transcription of Sox9: Ahr, Arnt, Cdx2, Cebpb, Clock, Etv4, Hhex, Hoxb13, Klf9, Mbd1, Nanog, Nme2, Nr3c1, Nr5a2, Otx2, Pcgf2, Pou5f1, Six2, Sox13, Zfp217 [ReMap, DoRothEA confidence D]; Cebpa, Ctcf, E2f1, E2f4, Egr1, Epas1, Gata3, Hnf4a, Mitf, Tfap2c [PAZAR, DoRothEA confidence D]; Foxa1 [ARACNe-GTEx, PAZAR, ReMap, DoRothEA confidence B]; Gata2, Prdm14 [PAZAR, ReMap, DoRothEA confidence B]; Mafb [ARACNe-GTEx, ReMap, DoRothEA confidence C]; Rad21 [ENCODE-proximal]; Sox2 [ARACNe-GTEx, PAZAR, DoRothEA confidence D]
Phosphorylation at Ser181 by Rhoa [REACH; PMID 20039424, 30412364]; Akt1 [PhosphoNetworks]